Organism: Marixanthomonas spongiae. Proteins placed by automatic annotation (unreviewed entries).

Sub-pathway: pyridoxine 5'-phosphate from D-erythrose 4-phosphate
Step 3 of 5: phosphoserine transaminase (EC 2.6.1.52). Genes: serC (DDV96_11870, A0A2U0HYB0)
  4-(phosphooxy)-L-threonine + 2-oxoglutarate = (R)-3-hydroxy-2-oxo-4-phosphooxybutanoate + L-glutamate [RHEA:16573]
  O-phospho-L-serine + 2-oxoglutarate = 3-phosphooxypyruvate + L-glutamate [RHEA:14329]
Step 5 of 5: pyridoxine 5'-phosphate synthase (EC 2.6.99.2). Genes: pdxJ (DDV96_01630, A0A2U0I870)
  3-amino-2-oxopropyl phosphate + 1-deoxy-D-xylulose 5-phosphate = pyridoxine 5'-phosphate + phosphate + 2 H2O + H(+) [RHEA:15265]

Pathway: pyridoxine 5'-phosphate biosynthesis (cofactor biosynthesis) in Marixanthomonas spongiae.
